MapMan bin: Vesicle trafficking > Golgi-ER retrograde trafficking > vesicle tethering > COG tethering complex > component COG5
Species: Malus domestica
Database: MapMan bin assignment (PLAZA 5.0)
Identifier: 22.2.3.1.5
Parent bin: Vesicle trafficking > Golgi-ER retrograde trafficking > vesicle tethering > COG tethering complex

Genes assigned to this bin (2):
- MD09G1149900
- MD17G1137000
